# Pyrimidine metabolism - Candidatus Thioglobus sp. NP1
KEGG pathway thin00240
Organism: Candidatus Thioglobus sp. NP1 (Prokaryotes > Bacteria > other Gammaproteobacteria > Thioglobus)
The steps and any description are KEGG's general ones. This genome's genes are matched to them by orthology.
Class: Metabolism > Nucleotide metabolism

## Pyrimidine degradation, uracil => beta-alanine, thymine => 3-aminoisobutanoate (module M00046, complete in this genome)
1. Uracil <=> 5,6-Dihydrouracil. 5,6-Dihydrouracil + NAD+ <=> Uracil + NADH + H+ (R00977, EC 1.3.1.1). Catalysed by dihydropyrimidine dehydrogenase (NAD+) subunit PreT: CRN91_06965; dihydropyrimidine dehydrogenase (NAD+) subunit PreA: CRN91_06960.
2. 5,6-Dihydrouracil <=> 3-Ureidopropionate. 5,6-Dihydrouracil + H2O <=> 3-Ureidopropionate (R02269, EC 3.5.2.2). Catalysed by dihydropyrimidinase: hydA (CRN91_06970).
3. 3-Ureidopropionate => beta-Alanine. 3-Ureidopropionate + H2O <=> beta-Alanine + CO2 + Ammonia (R00905, EC 3.5.1.6). Catalysed by beta-ureidopropionase: CRN91_06995.
4. New starting compound: Thymine <=> (R)-5,6-Dihydrothymine. (R)-5,6-Dihydrothymine + NAD+ <=> Thymine + NADH + H+ (R11026, EC 1.3.1.1). Catalysed by dihydropyrimidine dehydrogenase (NAD+) subunit PreT: CRN91_06965; dihydropyrimidine dehydrogenase (NAD+) subunit PreA: CRN91_06960.
5. (R)-5,6-Dihydrothymine <=> (R)-3-Ureidoisobutyrate. (R)-5,6-Dihydrothymine + H2O <=> (R)-3-Ureidoisobutyrate (R03055, EC 3.5.2.2). Catalysed by dihydropyrimidinase: hydA.
6. (R)-3-Ureidoisobutyrate => (R)-3-Amino-2-methylpropanoate. (R)-3-Ureidoisobutyrate + H2O <=> (R)-3-Amino-2-methylpropanoate + CO2 + Ammonia (R04666, EC 3.5.1.6). Catalysed by beta-ureidopropionase: CRN91_06995.

## Pyrimidine ribonucleotide biosynthesis, UMP => UDP/UTP,CDP/CTP (module M00052, complete in this genome)
1. UMP <=> UDP. ATP + UMP <=> ADP + UDP (R00158, EC 2.7.4.22). Catalysed by uridylate kinase: CRN91_08080.
2. UDP <=> UTP. ATP + UDP <=> ADP + UTP (R00156, EC 2.7.4.6). Catalysed by nucleoside-diphosphate kinase: CRN91_07275.
3. UTP => CTP. ATP + UTP + Ammonia <=> ADP + Orthophosphate + CTP (R00571, EC 6.3.4.2). Catalysed by CTP synthase: pyrG (CRN91_04315). Alternatively: ATP + UTP + L-Glutamine + H2O <=> ADP + Orthophosphate + CTP + L-Glutamate (R00573, EC 6.3.4.2). Catalysed by CTP synthase: pyrG.
4. CTP <=> CDP. ATP + CDP <=> ADP + CTP (R00570, EC 2.7.4.6). Catalysed by nucleoside-diphosphate kinase: CRN91_07275.

## Deoxyribonucleotide biosynthesis, ADP/GDP/CDP/UDP => dATP/dGTP/dCTP/dUTP (module M00053, complete in this genome)
1. ADP => dADP. dADP + Thioredoxin disulfide + H2O <=> Thioredoxin + ADP (R02017, EC 1.17.4.1). Catalysed by ribonucleoside-diphosphate reductase alpha chain: CRN91_05995; ribonucleoside-diphosphate reductase beta chain: CRN91_06000.
2. dADP => dATP. ATP + dADP <=> ADP + dATP (R01137, EC 2.7.4.6). Catalysed by nucleoside-diphosphate kinase: CRN91_07275.
3. New starting compound: GDP => dGDP. dGDP + Thioredoxin disulfide + H2O <=> GDP + Thioredoxin (R02019, EC 1.17.4.1). Catalysed by ribonucleoside-diphosphate reductase alpha chain: CRN91_05995; ribonucleoside-diphosphate reductase beta chain: CRN91_06000.
4. dGDP => dGTP. ATP + dGDP <=> ADP + dGTP (R01857, EC 2.7.4.6). Catalysed by nucleoside-diphosphate kinase: CRN91_07275.
5. New starting compound: CDP => dCDP. dCDP + Thioredoxin disulfide + H2O <=> Thioredoxin + CDP (R02024, EC 1.17.4.1). Catalysed by ribonucleoside-diphosphate reductase alpha chain: CRN91_05995; ribonucleoside-diphosphate reductase beta chain: CRN91_06000.
6. dCDP <=> dCTP. ATP + dCDP <=> ADP + dCTP (R02326, EC 2.7.4.6). Catalysed by nucleoside-diphosphate kinase: CRN91_07275.
7. New starting compound: UDP => dUDP. dUDP + Thioredoxin disulfide + H2O <=> Thioredoxin + UDP (R02018, EC 1.17.4.1). Catalysed by ribonucleoside-diphosphate reductase alpha chain: CRN91_05995; ribonucleoside-diphosphate reductase beta chain: CRN91_06000.
8. dUDP <=> dUTP. ATP + dUDP <=> ADP + dUTP (R02331, EC 2.7.4.6). Catalysed by nucleoside-diphosphate kinase: CRN91_07275.

## De novo pyrimidine biosynthesis, glutamine (+ PRPP) => UMP (module M00051, partly present)
1. L-Glutamine => Carbamoyl phosphate. 2 ATP + L-Glutamine + HCO3- + H2O <=> 2 ADP + Orthophosphate + L-Glutamate + Carbamoyl phosphate (R00575, EC 6.3.5.5). Catalysed by carbamoyl-phosphate synthase large subunit: carB (CRN91_03535); carbamoyl-phosphate synthase small subunit: CRN91_03530.
2. Carbamoyl phosphate => N-Carbamoyl-L-aspartate. Carbamoyl phosphate + L-Aspartate <=> Orthophosphate + N-Carbamoyl-L-aspartate (R01397, EC 2.1.3.2). Catalysed by aspartate carbamoyltransferase catalytic subunit: pyrB (CRN91_01655).
3. N-Carbamoyl-L-aspartate <=> (S)-Dihydroorotate. (S)-Dihydroorotate + H2O <=> N-Carbamoyl-L-aspartate (R01993, EC 3.5.2.3). Catalysed by dihydroorotase: CRN91_01450.
4. (S)-Dihydroorotate <=> Orotate. (S)-Dihydroorotate + NAD+ <=> Orotate + H+ + NADH (R01869, EC 1.3.1.14). Catalysed by dihydroorotate dehydrogenase electron transfer subunit: CRN91_08310; dihydroorotate dehydrogenase (NAD+) catalytic subunit: CRN91_01405.
5. Orotate + 5-Phospho-alpha-D-ribose 1-diphosphate <=> Orotidine 5'-phosphate. Orotidine 5'-phosphate + Diphosphate <=> Orotate + 5-Phospho-alpha-D-ribose 1-diphosphate (R01870, EC 2.4.2.10). Catalysed by orotate phosphoribosyltransferase: CRN91_02430.
6. Orotidine 5'-phosphate => UMP. Orotidine 5'-phosphate <=> UMP + CO2 (R00965, EC 4.1.1.23). Catalysed by orotidine-5'-phosphate decarboxylase: CRN91_06795.

## Pyrimidine deoxyribonucleotide biosynthesis, UDP => dTTP (module M00938, partly present)
1. UDP => dUDP. Reaction R02018 (CRN91_05995, CRN91_06000), as in step 7 of module M00053.
2. dUDP <=> dUTP. Reaction R02331 (CRN91_07275), as in step 8 of module M00053.
3. dUTP => dUMP. Reaction R02100. No gene is listed for this step.
4. dUMP => dTMP. dUMP + 5,10-Methylenetetrahydrofolate <=> Dihydrofolate + dTMP (R02101, EC 2.1.1.45). Catalysed by thymidylate synthase: CRN91_05880.
5. dTMP => dTDP. ATP + dTMP <=> ADP + dTDP (R02094, EC 2.7.4.9). Catalysed by dTMP kinase: CRN91_08375.
6. dTDP <=> dTTP. ATP + dTDP <=> ADP + dTTP (R02093, EC 2.7.4.6). Catalysed by nucleoside-diphosphate kinase: CRN91_07275.

## Further reactions
  3-Oxopropanoate => 3-Hydroxypropanoate. 3-Hydroxypropanoate + NADP+ <=> 3-Oxopropanoate + NADPH + H+ (R09289, EC 1.1.1.-). Catalysed by 3-hydroxypropanoate dehydrogenase: CRN91_03795.
  Uracil => UMP. UMP + Diphosphate <=> Uracil + 5-Phospho-alpha-D-ribose 1-diphosphate (R00966, EC 2.4.2.9). Catalysed by uracil phosphoribosyltransferase: CRN91_03700.
  UMP => Uridine. UMP + H2O <=> Uridine + Orthophosphate (R00963, EC 3.1.3.5). Catalysed by 5'-nucleotidase: CRN91_04340; 5'/3'-nucleotidase: CRN91_03075; 5'-nucleotidase / UDP-sugar diphosphatase: CRN91_05665.
  Uracil <=> Pseudouridine 5'-phosphate. Uracil + D-Ribose 5-phosphate <=> Pseudouridine 5'-phosphate + H2O (R01055, EC 4.2.1.70). Catalysed by pseudouridylate synthase: CRN91_01575.
  Uridine <=> Uracil. Uridine + Orthophosphate <=> Uracil + alpha-D-Ribose 1-phosphate (R01876, EC 2.4.2.3). Catalysed by uridine phosphorylase: CRN91_05635.
  dUMP => dUDP. ATP + dUMP <=> ADP + dUDP (R02098, EC 2.7.4.9). Catalysed by dTMP kinase: CRN91_08375.
  dUMP => Deoxyuridine. dUMP + H2O <=> Deoxyuridine + Orthophosphate (R02102, EC 3.1.3.5). Catalysed by 5'-nucleotidase: CRN91_04340; 5'/3'-nucleotidase: CRN91_03075; 5'-nucleotidase / UDP-sugar diphosphatase: CRN91_05665.
  Deoxyuridine => dUMP. ATP + Deoxyuridine <=> ADP + dUMP (R02099, EC 2.7.1.21). Catalysed by thymidine kinase: CRN91_08600.
  Deoxyuridine <=> Uracil. Deoxyuridine + Orthophosphate <=> Uracil + 2-Deoxy-D-ribose 1-phosphate (R02484, EC 2.4.2.3, 2.4.2.4). Catalysed by uridine phosphorylase: CRN91_05635; thymidine phosphorylase: deoA (CRN91_05095).
  dTMP => Thymidine. dTMP + H2O <=> Thymidine + Orthophosphate (R01569, EC 3.1.3.5). Catalysed by 5'-nucleotidase: CRN91_04340; 5'/3'-nucleotidase: CRN91_03075; 5'-nucleotidase / UDP-sugar diphosphatase: CRN91_05665.
  Thymidine => dTMP. ATP + Thymidine <=> ADP + dTMP (R01567, EC 2.7.1.21). Catalysed by thymidine kinase: CRN91_08600.
  Thymidine <=> Thymine + 2-Deoxy-D-ribose 1-phosphate. Thymidine + Orthophosphate <=> Thymine + 2-Deoxy-D-ribose 1-phosphate (R01570, EC 2.4.2.4). Catalysed by thymidine phosphorylase: deoA.
  Cytosine => Uracil. Cytosine + H2O <=> Uracil + Ammonia (R00974, EC 3.5.4.1). Catalysed by cytosine/creatinine deaminase: CRN91_07010.
  CMP => Cytidine. CMP + H2O <=> Cytidine + Orthophosphate (R00511, EC 3.1.3.5). Catalysed by 5'-nucleotidase: CRN91_04340; 5'/3'-nucleotidase: CRN91_03075; 5'-nucleotidase / UDP-sugar diphosphatase: CRN91_05665.
  CMP <=> CDP. ATP + CMP <=> ADP + CDP (R00512, EC 2.7.4.25). Catalysed by CMP/dCMP kinase: CRN91_04910.
  dCMP => Deoxycytidine. dCMP + H2O <=> Deoxycytidine + Orthophosphate (R01664, EC 3.1.3.5). Catalysed by 5'-nucleotidase: CRN91_04340; 5'/3'-nucleotidase: CRN91_03075; 5'-nucleotidase / UDP-sugar diphosphatase: CRN91_05665.
  dCMP <=> dCDP. ATP + dCMP <=> ADP + dCDP (R01665, EC 2.7.4.25). Catalysed by CMP/dCMP kinase: CRN91_04910.
  2'-Deoxy-5-hydroxymethylcytidine-5'-diphosphate => 2'-Deoxy-5-hydroxymethylcytidine-5'-triphosphate. 2'-Deoxy-5-hydroxymethylcytidine-5'-diphosphate + ATP <=> 2'-Deoxy-5-hydroxymethylcytidine-5'-triphosphate + ADP (R00139, EC 2.7.4.6). Catalysed by nucleoside-diphosphate kinase: CRN91_07275.
  Deoxycytidine => Deoxyuridine. Deoxycytidine + H2O <=> Deoxyuridine + Ammonia (R02485, EC 3.5.4.5). Catalysed by cytidine deaminase: cdd (CRN91_05115).
  dCTP => dUTP. dCTP + H2O <=> dUTP + Ammonia (R02325, EC 3.5.4.13). Catalysed by dCTP deaminase: CRN91_03845.
  Cytidine => Uridine. Cytidine + H2O <=> Uridine + Ammonia (R01878, EC 3.5.4.5). Catalysed by cytidine deaminase: cdd.
  5-Methylcytosine => Thymine. 5-Methylcytosine + H2O <=> Thymine + Ammonia (R01411, EC 3.5.4.1). Catalysed by cytosine/creatinine deaminase: CRN91_07010.
  Pseudouridine => Pseudouridine 5'-phosphate. ATP + Pseudouridine <=> ADP + Pseudouridine 5'-phosphate (R03315, EC 2.7.1.83). Catalysed by pseudouridine kinase: CRN91_01570.
  3'-UMP => Uridine. 3'-UMP + H2O <=> Uridine + Orthophosphate (R01877, EC 3.1.3.6). Catalysed by 5'/3'-nucleotidase: CRN91_03075.
  3'-CMP => Cytidine. 3'-CMP + H2O <=> Cytidine + Orthophosphate (R02370, EC 3.1.3.6). Catalysed by 5'/3'-nucleotidase: CRN91_03075.

## Modules complete in this genome
  Pyrimidine degradation, uracil => beta-alanine, thymine => 3-aminoisobutanoate (M00046)
  Pyrimidine ribonucleotide biosynthesis, UMP => UDP/UTP,CDP/CTP (M00052)
  Deoxyribonucleotide biosynthesis, ADP/GDP/CDP/UDP => dATP/dGTP/dCTP/dUTP (M00053)
